Degradation of flavonoids - Plantibacter sp. PA-3-X8
KEGG pathway plap00946
Organism: Plantibacter sp. PA-3-X8 (Prokaryotes > Bacteria > Actinomycetota > Plantibacter)
Genes are placed on KEGG's reference pathway by orthology. The organism may not use every step.
Only part of this genome's gene assignments is listed here.
Class: Metabolism > Biosynthesis of other secondary metabolites

[Reactions]
* Daidzin => Daidzein. Daidzin + H2O <=> Daidzein + beta-D-Glucose (R13051, EC 3.2.1.21). Catalysed by beta-glucosidase: EAO79_03165, EAO79_03220, EAO79_04730, EAO79_06905, EAO79_07505, EAO79_17450, EAO79_17955; beta-glucosidase: EAO79_01925, EAO79_07345.
* Genistin => Genistein. Genistin + H2O <=> Genistein + beta-D-Glucose (R13052, EC 3.2.1.21). Catalysed by beta-glucosidase: EAO79_03165, EAO79_03220, EAO79_04730, EAO79_06905, EAO79_07505, EAO79_17450, EAO79_17955; beta-glucosidase: EAO79_01925, EAO79_07345.
* Rutin => Isoquercitrin. Rutin + H2O <=> Isoquercitrin + beta-L-Rhamnose (R13063, EC 3.2.1.40). Catalysed by alpha-L-rhamnosidase: EAO79_03170, EAO79_03240, EAO79_04725, EAO79_06550.
* Isoquercitrin => Quercetin. Isoquercitrin + H2O <=> Quercetin + beta-D-Glucose (R13065, EC 3.2.1.21). Catalysed by beta-glucosidase: EAO79_03165, EAO79_03220, EAO79_04730, EAO79_06905, EAO79_07505, EAO79_17450, EAO79_17955; beta-glucosidase: EAO79_01925, EAO79_07345.
* Naringin => Naringenin 7-O-beta-D-glucoside. Naringin + H2O <=> Naringenin 7-O-beta-D-glucoside + beta-L-Rhamnose (R13064, EC 3.2.1.40). Catalysed by alpha-L-rhamnosidase: EAO79_03170, EAO79_03240, EAO79_04725, EAO79_06550.
* Naringenin 7-O-beta-D-glucoside => Naringenin. Naringenin 7-O-beta-D-glucoside + H2O <=> Naringenin + beta-D-Glucose (R13081, EC 3.2.1.21). Catalysed by beta-glucosidase: EAO79_03165, EAO79_03220, EAO79_04730, EAO79_06905, EAO79_07505, EAO79_17450, EAO79_17955; beta-glucosidase: EAO79_01925, EAO79_07345.
